Pathway: Valine, leucine and isoleucine degradation - Paenibacillus stellifer
KEGG pathway pste00280
Organism: Paenibacillus stellifer (Prokaryotes > Bacteria > Bacilli > Paenibacillus)
The steps and any description are KEGG's general ones. This genome's genes are matched to them by orthology.
Only part of this genome's gene assignments is listed here.
Class: Metabolism > Amino acid metabolism

## Reactions
- L-Leucine <=> 4-Methyl-2-oxopentanoate. L-Leucine + 2-Oxoglutarate <=> 4-Methyl-2-oxopentanoate + L-Glutamate (R01090, EC 2.6.1.42). Catalysed by branched-chain amino acid aminotransferase: PSTEL_20450.
- 4-Methyl-2-oxopentanoate + Thiamin diphosphate => 3-Methyl-1-hydroxybutyl-ThPP. 4-Methyl-2-oxopentanoate + Thiamin diphosphate <=> 3-Methyl-1-hydroxybutyl-ThPP + CO2 (R07601, EC 1.2.4.4). Catalysed by 2-oxoisovalerate dehydrogenase E1 component subunit alpha: PSTEL_18060; 2-oxoisovalerate dehydrogenase E1 component subunit beta: PSTEL_18055.
- 3-Methyl-1-hydroxybutyl-ThPP + Enzyme N6-(lipoyl)lysine <=> [Dihydrolipoyllysine-residue (2-methylpropanoyl)transferase] S-(3-methylbutanoyl)dihydrolipoyllysine + Thiamin diphosphate (R07602, EC 1.2.4.4). Catalysed by 2-oxoisovalerate dehydrogenase E1 component subunit alpha: PSTEL_18060; 2-oxoisovalerate dehydrogenase E1 component subunit beta: PSTEL_18055.
- [Dihydrolipoyllysine-residue (2-methylpropanoyl)transferase] S-(3-methylbutanoyl)dihydrolipoyllysine => 3-Methylbutanoyl-CoA + Enzyme N6-(dihydrolipoyl)lysine. 3-Methylbutanoyl-CoA + Enzyme N6-(dihydrolipoyl)lysine <=> CoA + [Dihydrolipoyllysine-residue (2-methylpropanoyl)transferase] S-(3-methylbutanoyl)dihydrolipoyllysine (R04097, EC 2.3.1.168). Catalysed by 2-oxoisovalerate dehydrogenase E2 component (dihydrolipoyl transacylase): PSTEL_18050.
- Enzyme N6-(dihydrolipoyl)lysine => Enzyme N6-(lipoyl)lysine. Enzyme N6-(dihydrolipoyl)lysine + NAD+ <=> Enzyme N6-(lipoyl)lysine + NADH + H+ (R07618, EC 1.8.1.4). Catalysed by dihydrolipoyl dehydrogenase: PSTEL_15555, PSTEL_18065.
- L-Leucine <=> 4-Methyl-2-oxopentanoate. L-Leucine + H2O + NAD+ <=> 4-Methyl-2-oxopentanoate + Ammonia + NADH + H+ (R01088, EC 1.4.1.9). Catalysed by leucine dehydrogenase: PSTEL_05685.
- 3-Methyl-2-oxobutanoic acid + Thiamin diphosphate => 2-Methyl-1-hydroxypropyl-ThPP. 3-Methyl-2-oxobutanoic acid + Thiamin diphosphate <=> 2-Methyl-1-hydroxypropyl-ThPP + CO2 (R07599, EC 1.2.4.4). Catalysed by 2-oxoisovalerate dehydrogenase E1 component subunit alpha: PSTEL_18060; 2-oxoisovalerate dehydrogenase E1 component subunit beta: PSTEL_18055.
- 2-Methyl-1-hydroxypropyl-ThPP + Enzyme N6-(lipoyl)lysine <=> [Dihydrolipoyllysine-residue (2-methylpropanoyl)transferase] S-(2-methylpropanoyl)dihydrolipoyllysine + Thiamin diphosphate (R07600, EC 1.2.4.4). Catalysed by 2-oxoisovalerate dehydrogenase E1 component subunit alpha: PSTEL_18060; 2-oxoisovalerate dehydrogenase E1 component subunit beta: PSTEL_18055.
- (S)-3-Methyl-2-oxopentanoic acid + Thiamin diphosphate => 2-Methyl-1-hydroxybutyl-ThPP. (S)-3-Methyl-2-oxopentanoic acid + Thiamin diphosphate <=> 2-Methyl-1-hydroxybutyl-ThPP + CO2 (R07603, EC 1.2.4.4). Catalysed by 2-oxoisovalerate dehydrogenase E1 component subunit alpha: PSTEL_18060; 2-oxoisovalerate dehydrogenase E1 component subunit beta: PSTEL_18055.
- Enzyme N6-(lipoyl)lysine + 2-Methyl-1-hydroxybutyl-ThPP => [Dihydrolipoyllysine-residue (2-methylpropanoyl)transferase] S-(2-methylbutanoyl)dihydrolipoyllysine + Thiamin diphosphate. 2-Methyl-1-hydroxybutyl-ThPP + Enzyme N6-(lipoyl)lysine <=> [Dihydrolipoyllysine-residue (2-methylpropanoyl)transferase] S-(2-methylbutanoyl)dihydrolipoyllysine + Thiamin diphosphate (R07604, EC 1.2.4.4). Catalysed by 2-oxoisovalerate dehydrogenase E1 component subunit alpha: PSTEL_18060; 2-oxoisovalerate dehydrogenase E1 component subunit beta: PSTEL_18055.
- [Dihydrolipoyllysine-residue (2-methylpropanoyl)transferase] S-(2-methylbutanoyl)dihydrolipoyllysine => (S)-2-Methylbutanoyl-CoA + Enzyme N6-(dihydrolipoyl)lysine. (S)-2-Methylbutanoyl-CoA + Enzyme N6-(dihydrolipoyl)lysine <=> CoA + [Dihydrolipoyllysine-residue (2-methylpropanoyl)transferase] S-(2-methylbutanoyl)dihydrolipoyllysine (R03174, EC 2.3.1.168). Catalysed by 2-oxoisovalerate dehydrogenase E2 component (dihydrolipoyl transacylase): PSTEL_18050.
- Acetyl-CoA <=> Acetoacetyl-CoA. 2 Acetyl-CoA <=> CoA + Acetoacetyl-CoA (R00238, EC 2.3.1.9). Catalysed by acetyl-CoA C-acetyltransferase: PSTEL_13885.
- [Dihydrolipoyllysine-residue (2-methylpropanoyl)transferase] S-(2-methylpropanoyl)dihydrolipoyllysine => 2-Methylpropanoyl-CoA + Enzyme N6-(dihydrolipoyl)lysine. 2-Methylpropanoyl-CoA + Enzyme N6-(dihydrolipoyl)lysine <=> CoA + [Dihydrolipoyllysine-residue (2-methylpropanoyl)transferase] S-(2-methylpropanoyl)dihydrolipoyllysine (R02662, EC 2.3.1.168). Catalysed by 2-oxoisovalerate dehydrogenase E2 component (dihydrolipoyl transacylase): PSTEL_18050.
- (S)-3-Hydroxyisobutyrate <=> (S)-Methylmalonate semialdehyde. (S)-3-Hydroxyisobutyrate + NAD+ <=> (S)-Methylmalonate semialdehyde + NADH + H+ (R05066, EC 1.1.1.31). Catalysed by 3-hydroxyisobutyrate dehydrogenase: PSTEL_21345.
- (S)-Methylmalonate semialdehyde => Methylmalonate. (S)-Methylmalonate semialdehyde + NAD+ + H2O <=> Methylmalonate + NADH + H+ (R03869, EC 1.2.1.3). Catalysed by aldehyde dehydrogenase (NAD+): PSTEL_05215.
- L-Valine <=> 3-Methyl-2-oxobutanoic acid. L-Valine + 2-Oxoglutarate <=> 3-Methyl-2-oxobutanoic acid + L-Glutamate (R01214, EC 2.6.1.42). Catalysed by branched-chain amino acid aminotransferase: PSTEL_20450.
- L-Valine <=> 3-Methyl-2-oxobutanoic acid. L-Valine + H2O + NAD+ <=> 3-Methyl-2-oxobutanoic acid + Ammonia + NADH + H+ (R01434, EC 1.4.1.9). Catalysed by leucine dehydrogenase: PSTEL_05685.
- (R)-3-Amino-2-methylpropanoate <=> 2-Methyl-3-oxopropanoate. (R)-3-Amino-2-methylpropanoate + Pyruvate <=> 2-Methyl-3-oxopropanoate + L-Alanine (R02050, EC 2.6.1.40). Catalysed by alanine-glyoxylate transaminase / (R)-3-amino-2-methylpropionate-pyruvate transaminase: PSTEL_02775.
- 2-Methyl-3-oxopropanoate => Propanoyl-CoA. 2-Methyl-3-oxopropanoate + CoA + NAD+ <=> Propanoyl-CoA + CO2 + NADH + H+ (R00922, EC 1.2.1.27). Catalysed by malonate-semialdehyde dehydrogenase (acetylating) / methylmalonate-semialdehyde dehydrogenase: PSTEL_25735.
- L-Isoleucine <=> (S)-3-Methyl-2-oxopentanoic acid. L-Isoleucine + 2-Oxoglutarate <=> (S)-3-Methyl-2-oxopentanoic acid + L-Glutamate (R02199, EC 2.6.1.42). Catalysed by branched-chain amino acid aminotransferase: PSTEL_20450.
